Organism: Schrenkiella parvula
Source: MapMan bin assignment (PLAZA 5.0)

Genes assigned to this bin (1):
- Sp1g16170

MapMan bin: Vesicle trafficking > post-Golgi trafficking > vesicle tethering > Golgin-mediated tethering > golgin (GC2)
Identifier: 22.3.4.10.4
Parent bin: Vesicle trafficking > post-Golgi trafficking > vesicle tethering > Golgin-mediated tethering
